Alpha-ribazole biosynthesis in Deinococcus aerius

Class: Nucleoside biosynthesis. Proteins placed by automatic annotation (unreviewed entries).

Sub-pathway: alpha-ribazole from 5,6-dimethylbenzimidazole
Step 1 of 2: nicotinate-nucleotide--dimethylbenzimidazole phosphoribosyltransferase (EC 2.4.2.21). Genes: cobT (DAERI_160081, A0A2I9CZN6)
  5,6-dimethylbenzimidazole + nicotinate beta-D-ribonucleotide = alpha-ribazole 5'-phosphate + nicotinate + H(+) [RHEA:11196]
